One subsystem of Gut microbiome atlas model msp_1039, a genome-scale metabolic model of unclassified Ruminococcaceae (metagenomic species pangenome msp_1039): 6 reactions.
The model file names no subsystems; reactions are grouped by the subsystem or pathway that their identifiers have in BiGG, VMH, KEGG or MetaCyc, so a group may be only a fragment of its pathway.

1. beta-D-Galactosyl-1,4-beta-D-glucosylceramide galactohydrolase, EC 3.2.1.23
   H2O + LacCer → beta D-Galactose + Glucocerebroside  (cytosol)

2. D-Glucosyl-N-acylsphingosine glucohydrolase, EC 3.2.1.45
   H2O + Glucocerebroside → D-Glucose + Ceramide  (cytosol)

3. Acylneuraminyl hydrolase, EC 3.2.1.18
   H2O + GM4 → Neu5Ac + Cerebroside  (cytosol)

4. Sulfatide sulfohydrolase, EC 3.1.6.1, 3.1.6.8
   H2O + Sulfatide → Sulfate + H+ + Cerebroside  (cytosol)

5. beta-D-Galactosyl-1,4-beta-D-glucosylceramide galactohydrolase, EC 3.2.1.23
   H2O + LacCer → Galactose + Glucocerebroside  (cytosol)

6. Digalactosylceramide galactohydrolase, EC 3.2.1.22
   H2O + Digalactosylceramide → Galactose + Cerebroside  (cytosol)

Subsystem: Sphingolipid metabolism